Organism: Gardnerella vaginalis. Proteins placed by automatic annotation (unreviewed entries).

Sub-pathway: UDP from UMP (UMPK route)
Step 1 of 1: UMP kinase (EC 2.7.4.22). Genes: pyrH (AXE76_01700, A0A3E1IPM0)
  UMP + ATP = UDP + ADP [RHEA:24400]

Sub-pathway: CTP from UDP
Step 2 of 2: CTP synthase (glutamine hydrolyzing) (EC 6.3.4.2). Genes: pyrG (AXE76_03435, A0A3E1IQH0)
  UTP + L-glutamine + ATP + H2O = CTP + L-glutamate + ADP + phosphate + 2 H(+) [RHEA:26426]
  L-glutamine + H2O = L-glutamate + NH4(+) [RHEA:15889]
  UTP + NH4(+) + ATP = CTP + ADP + phosphate + 2 H(+) [RHEA:16597]

Pathway: CTP biosynthesis via de novo pathway (pyrimidine metabolism) in Gardnerella vaginalis.
